Isoleucine, leucine, valine biosynthesis in Pseudothauera hydrothermalis GD-2

Genome GCF_003345255.1 (Betaproteobacteria); 11 of 11 orthologous groups present.

- IlvA, Threonine deaminase (COG1171; EC 4.3.1.19): DIE29_RS09410 (WP_114650302.1, 413 aa), DIE29_RS13795 (WP_114650162.1, 506 aa)
- IlvB, Acetolactate synthase large subunit (COG0028; EC 2.2.1.6): DIE29_RS08625 (WP_114649673.1, 570 aa), DIE29_RS10270 (WP_108079758.1, 555 aa)
- IlvH, Acetolactate synthase small subunit (COG0440; EC 2.2.1.6): DIE29_RS08630 (WP_108079959.1, 163 aa), DIE29_RS10265 (WP_102041186.1, 104 aa)
- IlvC, Ketol-acid reductoisomerase (COG0059; EC 1.1.1.86): DIE29_RS08635 (WP_102041482.1, 338 aa)
- IlvD, Dihydroxyacid dehydratase (COG0129; EC 4.2.1.9): DIE29_RS00885 (WP_114648930.1, 616 aa)
- LeuA, Isopropylmalate synthase (COG0119; EC 2.3.3.13): DIE29_RS01505 (WP_114648993.1, 308 aa), DIE29_RS08155 (WP_114649635.1, 390 aa), DIE29_RS08645 (WP_114649674.1, 511 aa), DIE29_RS13415 (WP_114650130.1, 568 aa)
- LeuC, 3-isopropylmalate dehydratase large subunit (COG0065; EC 4.2.1.33): DIE29_RS10245 (WP_102041190.1, 468 aa)
- LeuD, 3-isopropylmalate dehydratase small subunit (COG0066; EC 4.2.1.33): DIE29_RS10240 (WP_102041191.1, 212 aa)
- IlvE, Branched-chain amino acid aminotransferase (COG0115; EC 2.6.1.42): DIE29_RS00260 (WP_114648880.1, 285 aa), DIE29_RS03910 (WP_114649277.1, 306 aa), DIE29_RS07030 (WP_108080128.1, 589 aa)
- AspB, Alanine aminotransferase (COG0436; EC 2.6.1.2): DIE29_RS07455 (WP_114649586.1, 398 aa), DIE29_RS09365 (WP_102041362.1, 431 aa), DIE29_RS12790 (WP_114650083.1, 391 aa), DIE29_RS13015 (WP_114650103.1, 389 aa)
- TyrB, Aromatic amino acid transferase (COG1448; EC 2.6.1.57): DIE29_RS08905 (WP_108079922.1, 402 aa)
